A KEGG organism pathway
Organism: Mesoflavibacter sp. HG96 (Prokaryotes > Bacteria > Bacteroidota > Mesoflavibacter)
Projected from a reference pathway through KEGG orthologs, so not all of it need apply to this organism.
Only part of this genome's gene assignments is listed here.

Interactions and regulation (reference wiring, genes placed by orthology):
  beta-Lactam antibiotics inhibits C7H62_1000 [mrcA], C7H62_1522 [mrdA], C7H62_0668 [ftsI] and the complex of C7H62_1223 [acrB]/C7H62_2192 [acrB] + C7H62_1222 [acrA]/C7H62_2191 [acrA] + C7H62_1376 [tolC] group (C7H62_1376 [tolC], C7H62_1459 [tolC], C7H62_1548 [tolC], C7H62_2190 [tolC], C7H62_1224 [oprM]).
  beta-Lactam antibiotics activates C7H62_0772 [blaR1].

Genes:
  C7H62_2409: beta-glycosyl hydrolase \/ Uncharacterized esterase [K01207; EC 3.2.1.52]
  C7H62_0772: bla regulator protein blaR1 [K02172]
  C7H62_1222: AcrA/AcrE family multidrug resistance protein [K03585]
  C7H62_2191: putative Co/Zn/Cd efflux system membrane fusion protein [K03585]
  C7H62_0668: Cell division protein FtsI [Peptidoglycan synthetase] [K03587; EC 3.4.16.4]
  C7H62_1000: Monofunctional biosynthetic peptidoglycan transglycosylase [K05366; EC 2.4.99.28, 3.4.16.4]
  C7H62_1522: Peptidoglycan D,D-transpeptidase MrdA [K05515; EC 3.4.16.4]
  C7H62_1376: Efflux system associated with Geranylgeranyl-PP synthase, outer membrane factor (OMF) lipoprotein [K12340]
  C7H62_1459: putative outer membrane efflux protein [K12340]
  C7H62_1548: outer membrane efflux protein [K12340]
  C7H62_2190: Efflux transport system, outer membrane factor (OMF) lipoprotein [K12340]
  C7H62_1223: RND efflux system, inner membrane transporter [K18138]
  C7H62_2192: Acriflavin resistance protein [K18138]
  C7H62_1224: Efflux transport system, outer membrane factor (OMF) lipoprotein [K18139]

The pathway described above: beta-Lactam resistance - Mesoflavibacter sp. HG96
KEGG pathway mesq01501
Class: Human Diseases > Drug resistance: antimicrobial
